DNA damage response > homologous recombination repair (HR) > DNA resection MRE11-RAD50-NBS1 (MRN) complex > component NBS1
Eragrostis curvula, MapMan bin assignment (PLAZA 5.0)

Identifier: 14.3.3.3
Parent bin: DNA damage response > homologous recombination repair (HR) > DNA resection MRE11-RAD50-NBS1 (MRN) complex

Genes assigned to this bin (1):
- EJB05_21906
